FMN biosynthesis in Pseudomonas panipatensis

Class: Cofactor biosynthesis. Proteins placed by automatic annotation (unreviewed entries).

Sub-pathway: FMN from riboflavin (ATP route)
Step 1 of 1: riboflavin kinase (EC 2.7.1.26); FAD synthase (EC 2.7.7.2). Genes: SAMN05216272_102412 (A0A1G8EA45)
  riboflavin + ATP = FMN + ADP + H(+) [RHEA:14357]
  FMN + ATP + H(+) = FAD + diphosphate [RHEA:17237]
